Xanthomonas oryzae pv. oryzae CFBP7320

Carbohydrate-active enzymes of this genome, by CAZy family (locus or protein name [GenBank protein]).
Taxonomy ID: 64187
Lineage: cellular organisms; Bacteria; Pseudomonadati; Pseudomonadota; Gammaproteobacteria; Lysobacterales; Lysobacteraceae; Xanthomonas; Xanthomonas oryzae
Glycoside Hydrolases (GH) in 74 proteins; GlycosylTransferases (GT) in 40 proteins; Polysaccharide Lyases (PL) in 1 proteins; Carbohydrate Esterases (CE) in 5 proteins; Carbohydrate-Binding Modules (CBM) in 14 proteins

GH2
  EBA05_15790 [QBN44952.1]
  EBA05_03475 [QBN41911.1]
GH3
  EBA05_15380 [QBN43664.1]
  EBA05_09595 [QBN42806.1]
  EBA05_15795 [QBN43728.1]
  EBA05_14715 [QBN44939.1]
  EBA05_19860 [QBN44327.1]
  EBA05_21610 [QBN44554.1]
GH5
  EBA05_00170 [QBN41458.1]
  EBA05_00195 [QBN41460.1]
  EBA05_00185 [QBN41459.1]
  EBA05_09625 [QBN44863.1]
GH5+CBM2
  EBA05_03085 [QBN41852.1]
GH5+CBM63
  EBA05_02955 [QBN41837.1]
GH6
  EBA05_02960 [QBN41838.1]
GH10
  EBA05_21675 [QBN44562.1]
GH12
  EBA05_18330 [QBN44988.1]
GH13
  EBA05_18245 [QBN44094.1]
  EBA05_01865 (TreY) [QBN41687.1]
  EBA05_00600 (TreS) [QBN41507.1]
GH15
  EBA05_16925 [QBN43900.1]
  EBA05_20955 [QBN44467.1]
GH18
  EBA05_15775 [QBN43727.1]
GH23
  EBA05_12845 [QBN43288.1]
  EBA05_18625 [QBN44145.1]
GH23+CBM50
  EBA05_05390 [QBN42193.1]
  EBA05_08020 [QBN42568.1]
GH28
  EBA05_12500 [QBN43235.1]
  EBA05_03310 [QBN41887.1]
GH29
  EBA05_15525 [QBN43688.1]
  EBA05_15770 [QBN43726.1]
GH30
  EBA05_04645 [QBN42084.1]
GH33
  EBA05_15935 [QBN43747.1]
GH35
  EBA05_13400 (fragment) [QBN43364.1]
  EBA05_13410 (fragment) [QBN43366.1]
  EBA05_13405 (fragment) [QBN43365.1]
  EBA05_13395 (fragment) [QBN43363.1]
  EBA05_15910 [QBN43743.1]
GH37
  EBA05_03025 (TreA) [QBN41845.1]
GH43
  EBA05_21705 [QBN44565.1]
  EBA05_13355 [QBN43356.1]
GH43+CBM91
  EBA05_21605 [QBN45055.1]
GH51
  EBA05_16625 [QBN44961.1]
GH67
  EBA05_21590 [QBN44551.1]
GH73
  EBA05_10630 (FlgJ) [QBN42966.1]
GH77
  EBA05_01860 (MalQ) [QBN44726.1]
GH84
  EBA05_20220 [QBN44371.1]
GH89
  EBA05_03480 [QBN41912.1]
GH92
  EBA05_15900 [QBN43742.1]
GH94
  EBA05_21400 [QBN45049.1]
GH98+CBM35
  EBA05_04145 [QBN42007.1]
GH103
  EBA05_21890 [QBN44591.1]
  EBA05_03315 (MltB) [QBN41888.1]
  EBA05_20870 [QBN44454.1]
GH104
  EBA05_09355 [QBN42770.1]
GH108
  EBA05_08590 [QBN42661.1]
GH113
  EBA05_18405 [QBN44989.1]
GH115
  EBA05_21395 [QBN44521.1]
GH121
  EBA05_13360 [QBN43357.1]
GH125
  EBA05_15895 [QBN43741.1]
GH144
  EBA05_12200 [QBN43190.1]
GH158
  EBA05_04000 [QBN41991.1]
GH186
  EBA05_21825 [QBN45058.1]
GHnc
  EBA05_01785 [QBN41675.1]
  EBA05_05625 (MltG) [QBN42229.1]
  EBA05_03320 [QBN41889.1]
GHnc+GH13
  EBA05_00605 [QBN41508.1]
GT2
  EBA05_20985 [QBN44472.1]
  EBA05_20100 [QBN44356.1]
  EBA05_19445 [QBN44269.1]
  EBA05_02520 [QBN41787.1]
  EBA05_18430 [QBN44115.1]
  EBA05_09045 [QBN42728.1]
  EBA05_15640 [QBN43703.1]
  EBA05_18840 [QBN44178.1]
  EBA05_03115 (MdoH) [QBN41855.1]
  EBA05_03525 (PgaC) [QBN41920.1]
  EBA05_18420 [QBN44113.1]
GT2+GT2
  EBA05_10525 [QBN42945.1]
GT2+GTnc
  EBA05_16045 [QBN43767.1]
GT4
  EBA05_09080 [QBN42733.1]
  EBA05_18025 [QBN44062.1]
  EBA05_13610 [QBN43397.1]
  EBA05_09075 [QBN42732.1]
  EBA05_18850 (fragment) [QBN44180.1]
GT5
  EBA05_01845 (GlgA) [QBN41684.1]
GT9
  EBA05_05460 [QBN42202.1]
GT19
  EBA05_14940 [QBN43597.1]
GT20
  EBA05_16930 (OtsA) [QBN43901.1]
GT25
  EBA05_00650 [QBN41516.1]
GT26
  EBA05_13585 [QBN44923.1]
GT28
  EBA05_03925 (MurG) [QBN41978.1]
GT30
  EBA05_18010 [QBN44059.1]
GT32
  EBA05_13250 [QBN43343.1]
GT41
  EBA05_04695 [QBN42092.1]
GT51
  EBA05_16040 (MrcB) [QBN43766.1]
  EBA05_17575 [QBN43995.1]
  EBA05_15645 [QBN43704.1]
GT70
  EBA05_13595 [QBN43394.1]
GT94
  EBA05_13605 [QBN43396.1]
GT119
  EBA05_03920 (FtsW) [QBN41977.1]
  EBA05_03290 (RodA) [QBN41884.1]
GT121
  EBA05_02515 [QBN41786.1]
  EBA05_18020 [QBN44061.1]
GTnc
  EBA05_03645 [QBN41934.1]
  EBA05_18470 [QBN44120.1]
PL4
  EBA05_18320 [QBN44104.1]
CE4+GH153
  EBA05_03530 (PgaB) [QBN41921.1]
CE8
  EBA05_12490 [QBN43234.1]
CE9
  EBA05_03510 (NagA) [QBN41918.1]
CE11
  EBA05_03955 [QBN41984.1]
CE20
  EBA05_21595 [QBN44552.1]
CBM32
  EBA05_12180 [QBN43186.1]
CBM48+GH13
  EBA05_01850 [QBN41685.1]
  EBA05_17075 (GlgX) [QBN43919.1]
  EBA05_01875 (GlgX) [QBN41689.1]
  EBA05_01855 (TreZ) [QBN41686.1]
  EBA05_00595 (GlgB) [QBN44704.1]
CBM50
  EBA05_02490 [QBN41782.1]
  EBA05_09250 [QBN42758.1]